Purine and Pyrimidine Biosynthesis in Faecalibaculum rodentium Alo17
Subsystem of EMBL GEMs Faecalibaculum rodentium Alo17, a genome-scale metabolic model of Faecalibaculum rodentium Alo17. It holds 19 reactions and 21 genes.
The model file names no subsystems; reactions are grouped by the subsystem or pathway that their identifiers have in BiGG, VMH, KEGG or MetaCyc, so a group may be only a fragment of its pathway.

1. Adenylosuccinate synthase (ADSS), EC 6.3.4.4
   L-Aspartate + GTP + IMP → N6-(1,2-Dicarboxyethyl)-AMP + GDP + 2 H+ + Phosphate  (cytosol)
   Genes: aalo17_RS04125 [WP_067555917_1]

2. Adenylsuccinate lyase (ADSL1r), EC 4.3.2.2
   N6-(1,2-Dicarboxyethyl)-AMP ⇌ AMP + Fumarate  (cytosol)
   Genes: purB [WP_067556647_1]

3. Adenylosuccinate lyase (ADSL2r), EC 4.3.2.2
   (S)-2-[5-Amino-1-(5-phospho-D-ribosyl)imidazole-4-carboxamido]succinate ⇌ 5-Amino-1-(5-Phospho-D-ribosyl)imidazole-4-carboxamide + Fumarate  (cytosol)
   Genes: purB [WP_067556647_1]

4. Phosphoribosylaminoimidazolecarboxamide formyltransferase (AICART), EC 2.1.2.3
   10-Formyltetrahydrofolate + 5-Amino-1-(5-Phospho-D-ribosyl)imidazole-4-carboxamide ⇌ 5-Formamido-1-(5-phospho-D-ribosyl)imidazole-4-carboxamide + 5,6,7,8-Tetrahydrofolate  (cytosol)
   Genes: purH [WP_067553958_1]

5. Phosphoribosylglycinamide formyltransferase (GARFT), EC 2.1.2.2
   10-Formyltetrahydrofolate + N1-(5-Phospho-D-ribosyl)glycinamide ⇌ N2-Formyl-N1-(5-phospho-D-ribosyl)glycinamide + H+ + 5,6,7,8-Tetrahydrofolate  (cytosol)
   Genes: purN [WP_067553955_1]

6. Phosphoribosylformylglycinamidine synthase (PRFGS), EC 6.3.5.3
   ATP + N2-Formyl-N1-(5-phospho-D-ribosyl)glycinamide + L-Glutamine + H2O → ADP + 2-(Formamido)-N1-(5-phospho-D-ribosyl)acetamidine + L-Glutamate + H+ + Phosphate  (cytosol)
   Genes: aalo17_RS00145 [WP_067553945_1]

7. Phosphoribosylaminoimidazole synthase (PRAIS), EC 6.3.3.1
   ATP + 2-(Formamido)-N1-(5-phospho-D-ribosyl)acetamidine → ADP + 5-amino-1-(5-phospho-D-ribosyl)imidazole + 2 H+ + Phosphate  (cytosol)
   Genes: purM [WP_067553952_1]

8. Aspartate carbamoyltransferase (ASPCT), EC 2.1.3.2
   L-Aspartate + Carbamoyl phosphate → N-Carbamoyl-L-aspartate + H+ + Phosphate  (cytosol)
   Genes: aalo17_RS00740 [WP_082743155_1]

9. Dihydroorotase (DHORTS), EC 3.5.2.3
   (S)-Dihydroorotate + H2O ⇌ N-Carbamoyl-L-aspartate + H+  (cytosol)
   Genes: aalo17_RS00745 [WP_082743156_1]

10. CTP synthase (glutamine) (CTPS2), EC 6.3.4.2
   ATP + L-Glutamine + H2O + UTP → ADP + CTP + L-Glutamate + 2 H+ + Phosphate  (cytosol)
   Genes: aalo17_RS05775 [WP_067556769_1]

11. Dihydoorotic acid dehydrogenase  irreversible (DHORDi), EC 1.3.99.11
   (S)-Dihydroorotate + O2 → Hydrogen peroxide + Orotate  (cytosol)
   Genes: aalo17_RS00760 [WP_067554262_1] and aalo17_RS00765 [WP_067560018_1]

12. Orotate phosphoribosyltransferase (ORPT), EC 2.4.2.10
   Orotidine 5'-phosphate + Diphosphate ⇌ Orotate + 5-Phospho-alpha-D-ribose 1-diphosphate  (cytosol)
   Genes: pyrE [WP_067554268_1]

13. Glutamine phosphoribosyldiphosphate amidotransferase (GLUPRT), EC 2.4.2.14
   L-Glutamine + H2O + 5-Phospho-alpha-D-ribose 1-diphosphate → L-Glutamate + Diphosphate + 5-Phospho-beta-D-ribosylamine  (cytosol)
   Genes: aalo17_RS00150 [WP_067553949_1] or purF [WP_067554051_1] or aalo17_RS03290 [WP_067555568_1]

14. Phosphoribosylglycinamide synthase (PRAGSr), EC 6.3.4.13
   ATP + Glycine + 5-Phospho-beta-D-ribosylamine ⇌ ADP + N1-(5-Phospho-D-ribosyl)glycinamide + H+ + Phosphate  (cytosol)
   Genes: purD [WP_067560006_1]

15. IMP dehydrogenase (IMPD), EC 1.1.1.205
   H2O + IMP + NAD+ → H+ + NADH + Xanthosine 5'-phosphate  (cytosol)
   Genes: aalo17_RS03810 [WP_067555797_1]

16. GMP synthase (GMPS2), EC 6.3.5.2
   ATP + L-Glutamine + H2O + Xanthosine 5'-phosphate → AMP + L-Glutamate + GMP + 2 H+ + Diphosphate  (cytosol)
   Genes: guaA [WP_067554359_1]

17. Guanylate kinase  GMPdATP (GK2), EC 2.7.4.8
   DATP + GMP ⇌ DADP + GDP  (cytosol)
   Genes: gmk [WP_067556500_1]

18. Orotidine-5'-phosphate decarboxylase (OMPDC), EC 4.1.1.23
   H+ + Orotidine 5'-phosphate → CO2 + UMP  (cytosol)
   Genes: pyrF [WP_067554265_1]

19. Phosphoribosylaminoimidazolesuccinocarboxamide synthase (PRASCSi), EC 6.3.2.6
   5-amino-1-(5-phospho-D-ribosyl)imidazole-4-carboxylate + L-Aspartate + ATP → (S)-2-[5-Amino-1-(5-phospho-D-ribosyl)imidazole-4-carboxamido]succinate + ADP + H+ + Phosphate  (cytosol)
   Genes: purC [WP_067556650_1]

Genes: purB, aalo17_RS04125, purH, aalo17_RS00740, aalo17_RS05775, aalo17_RS00760, aalo17_RS00765, aalo17_RS00745, purN, gmk, aalo17_RS00150, purF, aalo17_RS03290, guaA, aalo17_RS03810, pyrF, pyrE, purD, purM, purC, aalo17_RS00145